A KEGG organism pathway
Organism: Escherichia coli BL21(DE3) (Prokaryotes > Bacteria > Enterobacteria > Escherichia)
Derived from the reference map by orthology, which does not show that the pathway is active here.

## Reactions
* L-Methionine => S-Adenosyl-L-methionine. Orthophosphate + Diphosphate + S-Adenosyl-L-methionine <=> ATP + L-Methionine + H2O (R00177, EC 2.5.1.6). Catalysed by S-adenosylmethionine synthetase: metK (ECD_02772).
* cis-beta-D-Glucosyl-2-hydroxycinnamate => cis-2-Hydroxycinnamate. cis-beta-D-Glucosyl-2-hydroxycinnamate + H2O <=> cis-2-Hydroxycinnamate + D-Glucose (R04998, EC 3.2.1.21). Catalysed by beta-glucosidase: bglX (ECD_02062).
* 3-Dehydroshikimate => 3,5-Dehydroshikimate. 3-Dehydroshikimate + NADP+ <=> 3,5-Dehydroshikimate + NADPH + H+ (R12885, EC 1.1.1.25). Catalysed by shikimate dehydrogenase: aroE (ECD_03132).

This pathway is Biosynthesis of various plant secondary metabolites - Escherichia coli BL21(DE3).
KEGG pathway ebl00999
Class: Metabolism > Biosynthesis of other secondary metabolites
